Phosphonate and phosphinate metabolism - Phocaeicola salanitronis
KEGG pathway bsa00440
Organism: Phocaeicola salanitronis (Prokaryotes > Bacteria > Bacteroidota > Phocaeicola)
Genes are placed on KEGG's reference pathway by orthology. The organism may not use every step.
Class: Metabolism > Metabolism of other amino acids

Reactions
- Phosphonoacetaldehyde => Acetaldehyde. Phosphonoacetaldehyde + H2O <=> Acetaldehyde + Orthophosphate (R00747, EC 3.11.1.1). Catalysed by phosphonoacetaldehyde hydrolase: Bacsa_1526.
- alpha-D-Ribose 1,2-cyclic phosphate 5-phosphate => D-Ribose 1,5-bisphosphate. alpha-D-Ribose 1,2-cyclic phosphate 5-phosphate + H2O <=> D-Ribose 1,5-bisphosphate (R10205, EC 3.1.4.55). Catalysed by phosphoribosyl 1,2-cyclic phosphate phosphodiesterase: Bacsa_0988.
- 2-Aminoethylphosphonate => Phosphonoacetaldehyde. 2-Aminoethylphosphonate + Pyruvate <=> Phosphonoacetaldehyde + L-Alanine (R04152, EC 2.6.1.37). Catalysed by 2-aminoethylphosphonate-pyruvate transaminase: Bacsa_1527.
- 2-Aminoethylphosphonate => 2-Acetamidoethylphosphonate. Acetyl-CoA + 2-Aminoethylphosphonate <=> 2-Acetamidoethylphosphonate + CoA (R11479, EC 2.3.1.280). Catalysed by (aminoalkyl)phosphonate N-acetyltransferase / [protein]-L-lysine N-acetyltransferase: Bacsa_1925.
